Protein modification > phosphorylation > protein aspartate phosphatase superfamily
Populus trichocarpa, MapMan bin assignment (PLAZA 5.0)

Identifier: 18.4.26
Parent bin: Protein modification > phosphorylation
Child terms with annotated genes: Protein modification > phosphorylation > protein aspartate phosphatase superfamily > FCP phosphatase families (26); Protein modification > phosphorylation > protein aspartate phosphatase superfamily > phosphatase (EYA) (1)

Protein modification > phosphorylation > protein aspartate phosphatase superfamily > FCP phosphatase families (26):
- LOC18095283 (phosphatase PSR1)
- LOC18098281 (ubiquitin-like domain-containing CTD phosphatase)
- LOC18102787 (uncharacterized LOC18102787)
- LOC18102993 (RNA polymerase II C-terminal domain phosphatase-like 1)
- LOC18105757 (uncharacterized LOC18105757)
- LOC18106307 (RNA polymerase II C-terminal domain phosphatase-like 2)
- LOC7460355 (uncharacterized LOC7460355)
- LOC7460536 (uncharacterized LOC7460536)
- LOC7460580 (RNA polymerase II C-terminal domain phosphatase-like 3)
- LOC7463064 (uncharacterized LOC7463064)
- LOC7463810 (uncharacterized LOC7463810)
- LOC7469512 (uncharacterized LOC7469512)
- LOC7471836 (phosphatase PSR1)
- LOC7476311 (uncharacterized LOC7476311)
- LOC7478289 (RNA polymerase II C-terminal domain phosphatase-like 3)
- LOC7480747 (ubiquitin-like domain-containing CTD phosphatase)
- LOC7483647 (mitochondrial import inner membrane translocase subunit TIM50)
- LOC7485107 (mitochondrial import inner membrane translocase subunit TIM50)
- LOC7487322 (uncharacterized LOC7487322)
- LOC7488022 (uncharacterized LOC7488022)
- LOC7489451 (RNA polymerase II C-terminal domain phosphatase-like 4)
- LOC7490326 (uncharacterized LOC7490326)
- LOC7490819 (RNA polymerase II C-terminal domain phosphatase-like 1)
- LOC7496581 (uncharacterized LOC7496581)
- Potri.006G099302
- Potri.006G099402

Protein modification > phosphorylation > protein aspartate phosphatase superfamily > phosphatase (EYA) (1):
LOC18094184
